Pathway: Biosynthesis of various siderophores - Metabacillus sp. B2-18
KEGG pathway mebz00975
Organism: Metabacillus sp. B2-18 (Prokaryotes > Bacteria > Bacilli > Metabacillus)
Derived from the reference map by orthology, which does not show that the pathway is active here.
Class: Metabolism > Biosynthesis of other secondary metabolites

[Petrobactin biosynthesis, spermidine => petrobactin (module M01060, complete in this genome)]
1. 3-Dehydroshikimate => 3,4-Dihydroxybenzoate. 3-Dehydroshikimate <=> 3,4-Dihydroxybenzoate + H2O (R01627, EC 4.2.1.118). Catalysed by 3-dehydroshikimate dehydratase: LPC09_22155.
2. 3,4-Dihydroxybenzoate => (3,4-Dihydroxybenzoyl)adenylate. ATP + 3,4-Dihydroxybenzoate <=> Diphosphate + (3,4-Dihydroxybenzoyl)adenylate (R12576, EC 6.2.1.62). Catalysed by 3,4-dihydroxybenzoate---[aryl-carrier protein] ligase: LPC09_22170.
3. (3,4-Dihydroxybenzoyl)adenylate => 3,4-Dihydroxybenzoyl-[aryl-carrier protein]. (3,4-Dihydroxybenzoyl)adenylate + Aryl-carrier protein <=> AMP + 3,4-Dihydroxybenzoyl-[aryl-carrier protein] (R12577, EC 6.2.1.62). Catalysed by 3,4-dihydroxybenzoate---[aryl-carrier protein] ligase: LPC09_22170.
4. New starting compound: Spermidine + Citrate => N-Citryl-spermidine. Spermidine + Citrate + ATP <=> N-Citryl-spermidine + AMP + Diphosphate (R12596, EC 6.3.2.-). Catalysed by spermidine-citrate ligase: LPC09_22180.
5. N-Citryl-spermidine => N8,N'8-Citryl-bis(spermidine). N-Citryl-spermidine + Spermidine + ATP <=> N8,N'8-Citryl-bis(spermidine) + AMP + Diphosphate (R12598, EC 6.3.2.-). Catalysed by 3,4-dihydroxybenzoyl-citryl-spermidine/N-citryl-spermidine--spermidine ligase: LPC09_22175.
6. N8,N'8-Citryl-bis(spermidine) => N1-(3,4-Dihydroxybenzoyl)-N8,N'8-citryl-bis(spermidine). N8,N'8-Citryl-bis(spermidine) + 3,4-Dihydroxybenzoyl-[aryl-carrier protein] <=> N1-(3,4-Dihydroxybenzoyl)-N8,N'8-citryl-bis(spermidine) + Aryl-carrier protein (R12600). Catalysed by petrobactin synthase: LPC09_22160.
7. From the product of step 4: N-Citryl-spermidine + 3,4-Dihydroxybenzoyl-[aryl-carrier protein] => N1-(3,4-Dihydroxybenzoyl)-N8-citryl spermidine. N-Citryl-spermidine + 3,4-Dihydroxybenzoyl-[aryl-carrier protein] <=> N1-(3,4-Dihydroxybenzoyl)-N8-citryl spermidine + Aryl-carrier protein (R12597). Catalysed by petrobactin synthase: LPC09_22160.
8. N1-(3,4-Dihydroxybenzoyl)-N8-citryl spermidine => N1-(3,4-Dihydroxybenzoyl)-N8,N'8-citryl-bis(spermidine). N1-(3,4-Dihydroxybenzoyl)-N8-citryl spermidine + Spermidine + ATP <=> N1-(3,4-Dihydroxybenzoyl)-N8,N'8-citryl-bis(spermidine) + AMP + Diphosphate (R12599, EC 6.3.2.-). Catalysed by 3,4-dihydroxybenzoyl-citryl-spermidine/N-citryl-spermidine--spermidine ligase: LPC09_22175.
9. N1-(3,4-Dihydroxybenzoyl)-N8,N'8-citryl-bis(spermidine) => Petrobactin. N1-(3,4-Dihydroxybenzoyl)-N8,N'8-citryl-bis(spermidine) + 3,4-Dihydroxybenzoyl-[aryl-carrier protein] <=> Petrobactin + Aryl-carrier protein (R12601). Catalysed by petrobactin synthase: LPC09_22160.

[Other genes on the map]
* asbD (LPC09_22165): petrobactin biosynthesis protein AsbD [K24111]

[Modules complete in this genome]
* Petrobactin biosynthesis, spermidine => petrobactin (M01060)
